CDP-diacylglycerol biosynthesis I

Organism: Citrus sinensis
Source: SweetorangeCyc enzyme list, placed on PMN pathways by enzyme name (computationally predicted pathway/genome database)

Identifier: PWY-5667
Synonyms: CDP-diacylglycerol biosynthesis
Pathway class: CDP-diacylglycerol Biosynthesis
Part of: phosphatidylglycerol biosynthesis II (non-plastidic)
Linked pathways: glycerone phosphate -> glycolysis I (from glucose 6-phosphate); a CDP-diacylglycerol -> cardiolipin biosynthesis I -> phosphatidylserine and phosphatidylethanolamine biosynthesis I
Evidence in the reference record: experimental

Summary (from the reference record of this pathway):
Phospholipids are important membrane components. Most of the phospholipids belong to the category of phosphoglycerides. The simplest phosphoglycerides, which are known as phosphatidates, are composed of a glycerol molecule attached to two fatty acids and one phosphate group. The carboxyl group of each fatty acid is esterified to the hydroxyl groups on carbon-1 and carbon-2 of the glycerol molecule, while the phosphate group is attached to carbon-3 by an ester link. Phosphatidates are precursors for many phosphoglycerides found in animals, plants and yeast, including a phosphatidylinositol, a phosphatidylserine, a phosphatidylethanolamine, and a cardiolipin. As part of the synthesis of these phosphoglycerides, either the phosphatidate or the modifying compound need to be activated by CTP. In some cases, the modifying compound is activated, as in the case of choline and ethanolamine, which form CDP-choline and CDP-ethanolamine, respectively. However, in the case of other compounds, such as L-serine and myo-inositol, the phosphatidate is activated first, forming a CDP-diacylglycerol, which then reacts with the modifying compound to form the phosphoglyceride. In plants, this pathway is found in the cytosol. A variant pathway, CDP-diacylglycerol biosynthesis II operates in the plastid and provides the primary source of phosphatidyl glycerol in the plastids. More information can be found in superpathway of phospholipid biosynthesis II (plants).

Steps:
1. glycerone phosphate + NAD(P)H + H+ => sn-glycerol 3-phosphate + NAD(P)+ (EC 1.1.1.94; GLYC3PDEHYDROGBIOSYN-RXN)
   no enzyme is linked to this step in the database
2. an acyl-CoA + sn-glycerol 3-phosphate => a 2-lysophosphatidate + coenzyme A (EC 2.3.1.15; RXN-1381)
   enzyme: acyl-CoA:sn-glycerol-3-phosphate 1-O-acyltransferase, encoded by ORANGE1.1G017205M.G, ORANGE1.1G033699M.G, ORANGE1.1G035573M.G, ORANGE1.1G036021M.G, ORANGE1.1G042288M.G, ORANGE1.1G043920M.G, ORANGE1.1G010860M.G, ORANGE1.1G009120M.G, ORANGE1.1G042170M.G, ORANGE1.1G038704M.G, ORANGE1.1G009762M.G, ORANGE1.1G018906M.G
3. an acyl-CoA + a 2-lysophosphatidate => a phosphatidate + coenzyme A (EC 2.3.1.51; RXN-1623)
   enzyme: acyl-CoA:1-acyl-sn-glycerol-3-phosphate 2-O-acyltransferase, encoded by ORANGE1.1G016254M.G, ORANGE1.1G016832M.G, ORANGE1.1G015328M.G, ORANGE1.1G037958M.G, ORANGE1.1G021485M.G, ORANGE1.1G018977M.G
4. CTP + a phosphatidate + H+ => a CDP-diacylglycerol + diphosphate (EC 2.7.7.41; CDPDIGLYSYN-RXN)
   enzyme: CTP:phosphatidate cytidyltransferase, encoded by ORANGE1.1G015272M.G, ORANGE1.1G037930M.G, ORANGE1.1G014818M.G

Genes (21): ORANGE1.1G017205M.G, ORANGE1.1G033699M.G, ORANGE1.1G035573M.G, ORANGE1.1G036021M.G, ORANGE1.1G042288M.G, ORANGE1.1G043920M.G, ORANGE1.1G010860M.G, ORANGE1.1G009120M.G, ORANGE1.1G042170M.G, ORANGE1.1G038704M.G, ORANGE1.1G009762M.G, ORANGE1.1G018906M.G, ORANGE1.1G016254M.G, ORANGE1.1G016832M.G, ORANGE1.1G015328M.G, ORANGE1.1G037958M.G, ORANGE1.1G021485M.G, ORANGE1.1G018977M.G, ORANGE1.1G015272M.G, ORANGE1.1G037930M.G, ORANGE1.1G014818M.G
